L-serine biosynthesis in Pandoraea nosoerga

Class: Amino-acid biosynthesis. Proteins placed by automatic annotation (unreviewed entries).

Sub-pathway: L-serine from 3-phospho-D-glycerate
Step 2 of 3: phosphoserine transaminase (EC 2.6.1.52). Genes: serC (PNO31109_03354, A0A5E4WMT8)
  O-phospho-L-serine + 2-oxoglutarate = 3-phosphooxypyruvate + L-glutamate [RHEA:14329]
  4-(phosphooxy)-L-threonine + 2-oxoglutarate = (R)-3-hydroxy-2-oxo-4-phosphooxybutanoate + L-glutamate [RHEA:16573]
Step 3 of 3: phosphoserine phosphatase (EC 3.1.3.3). Genes: PNO31109_00634 (A0A5E4SBP3)
  O-phospho-D-serine + H2O = D-serine + phosphate [RHEA:24873]
  O-phospho-L-serine + H2O = L-serine + phosphate [RHEA:21208]
